Complex: Predicted complex CA12-CLRN2-ELMOD2
Organism: Homo sapiens
Complex Portal accession: CPX-17229

Components:
- CLRN2 (Clarin-2, UniProt A0PK11)
- CA12 (Carbonic anhydrase 12, UniProt O43570)
- ELMOD2 (ELMO domain-containing protein 2, UniProt Q8IZ81)

hu.MAP: huMAP3_05620.1
Evidence: machine learning method evidence used in automatic assertion (ECO:0008004)